Organism: Lonicera japonica
Source: MapMan bin assignment (PLAZA 5.0)

Genes assigned to this bin (15):
Lj1A1235T93, Lj1C1214G12, Lj2A283T71, Lj2A616G37, Lj2A616T48, Lj3A904T79, Lj4A818T25, Lj4A819G64, Lj4A819G65, Lj4A819G67, Lj4C818G2, Lj4C819G4, Lj4P818T15, Lj5A210T92, Lj5A747G30

MapMan bin: Chromatin organisation > post-translational histone modification > histone lysine methylation > JmjC group histone demethylase activities > histone demethylase (KDM3)
Identifier: 12.3.3.8.1
Parent bin: Chromatin organisation > post-translational histone modification > histone lysine methylation > JmjC group histone demethylase activities
